# Cytoskeleton in muscle cells - Leishmania major
KEGG pathway lma04820
Organism: Leishmania major (Eukaryotes > Protists > Euglenozoa > Kinetoplasts)
Genes are placed on KEGG's reference pathway by orthology. The organism may not use every step.
Class: Cellular Processes > Cell motility

## Genes
- ENOL (LMJF_14_1160): enolase [K01689; EC 4.2.1.11]
- LMJF_32_3760: putative enolase [K01689; EC 4.2.1.11]
- LMJF_32_2550: adenosine monophosphate deaminase-like protein [K01490; EC 3.5.4.6]
- LMJF_35_4800: putative AMP deaminase [K01490; EC 3.5.4.6]
